Organism: Geococcyx californianus. Proteins placed by automatic annotation (unreviewed entries).

Sub-pathway: CTP from UDP
Step 2 of 2: CTP synthase (glutamine hydrolyzing) (EC 6.3.4.2). Genes: Ctps2 (GEOCAL_R06051, A0A7K4IWF9), Ctps1 (GEOCAL_R02034, A0A7K4J5D1)
  UTP + L-glutamine + ATP + H2O = CTP + L-glutamate + ADP + phosphate + 2 H(+) [RHEA:26426]

Pathway: CTP biosynthesis via de novo pathway (pyrimidine metabolism) in Geococcyx californianus.
